# Porphyrin metabolism - Rickettsia sp. MEAM1 (Bemisia tabaci)
KEGG pathway ric00860
Organism: Rickettsia sp. MEAM1 (Bemisia tabaci) (Prokaryotes > Bacteria > Alphaproteobacteria > Rickettsia)
The steps and any description are KEGG's general ones. This genome's genes are matched to them by orthology.
Only part of this genome's gene assignments is listed here.
Class: Metabolism > Metabolism of cofactors and vitamins

## Heme biosynthesis, plants and bacteria, glutamate => heme (module M00121, partly present)
1. L-Glutamate => L-Glutamyl-tRNA(Glu). tRNA(Glu) + L-Glutamate + ATP <=> L-Glutamyl-tRNA(Glu) + Diphosphate + AMP (R05578, EC 6.1.1.17). Catalysed by glutamyl-tRNA synthetase: BA173_00675, BA173_00965.
2. L-Glutamyl-tRNA(Glu) => (S)-4-Amino-5-oxopentanoate. Reaction R04109.
3. (S)-4-Amino-5-oxopentanoate => 5-Aminolevulinate. Reaction R02272.
4. 5-Aminolevulinate => Porphobilinogen. 2 5-Aminolevulinate <=> Porphobilinogen + 2 H2O (R00036, EC 4.2.1.24). Catalysed by porphobilinogen synthase: BA173_05780.
5. Porphobilinogen => Hydroxymethylbilane. 4 Porphobilinogen + H2O <=> Hydroxymethylbilane + 4 Ammonia (R00084, EC 2.5.1.61). Catalysed by hydroxymethylbilane synthase: BA173_04270.
6. Hydroxymethylbilane => Uroporphyrinogen III. Reaction R03165.
7. Uroporphyrinogen III => Coproporphyrinogen III. Uroporphyrinogen III <=> Coproporphyrinogen III + 4 CO2 (R03197, EC 4.1.1.37). Catalysed by uroporphyrinogen decarboxylase: BA173_03125.
8. Coproporphyrinogen III => Protoporphyrinogen IX. Coproporphyrinogen III + Oxygen <=> Protoporphyrinogen IX + 2 CO2 + 2 H2O (R03220, EC 1.3.3.3). Catalysed by coproporphyrinogen III oxidase: BA173_03380.
9. Protoporphyrinogen IX => Protoporphyrin. Reaction R03222 or R09489 or R12605.
10. Protoporphyrin => Heme. Protoporphyrin + Fe2+ <=> Heme + 2 H+ (R00310, EC 4.98.1.1). Catalysed by protoporphyrin/coproporphyrin ferrochelatase: BA173_03130.

## Further reactions
  Coproporphyrin III => Fe-coproporphyrin III. Fe-coproporphyrin III + 2 H+ <=> Coproporphyrin III + Fe2+ (R11329, EC 4.99.1.9). Catalysed by protoporphyrin/coproporphyrin ferrochelatase: BA173_03130.
  Glycine => 5-Aminolevulinate. Succinyl-CoA + Glycine <=> 5-Aminolevulinate + CoA + CO2 (R00830, EC 2.3.1.37). Catalysed by 5-aminolevulinate synthase: BA173_05590.
  Uroporphyrinogen I => Coproporphyrinogen I. Uroporphyrinogen I <=> Coproporphyrinogen I + 4 CO2 (R04972, EC 4.1.1.37). Catalysed by uroporphyrinogen decarboxylase: BA173_03125.
  Heme => Heme O. Heme + H2O + trans,trans-Farnesyl diphosphate <=> Heme O + Diphosphate (R07411, EC 2.5.1.141). Catalysed by heme o synthase: BA173_01465.
  Heme O => Heme A. Heme O + H2O + 2 Acceptor <=> Heme A + 2 Reduced acceptor (R07412, EC 1.17.99.9). Catalysed by heme a synthase: BA173_02705.
